Protoheme biosynthesis in Stutzerimonas stutzeri A1501

Class: Porphyrin-containing compound metabolism. Proteins placed by automatic annotation (unreviewed entries).

Other members. Genes: hemY (PST_0527, A4VGY2)
